# Pyrimidine metabolism - Chryseotalea sp. WA131a
KEGG pathway chrw00240
Organism: Chryseotalea sp. WA131a (Prokaryotes > Bacteria > Bacteroidota > Chryseotalea)
Projected from a reference pathway through KEGG orthologs, so not all of it need apply to this organism.
Only part of this genome's gene assignments is listed here.
Class: Metabolism > Nucleotide metabolism

## Reactions
L-Glutamine => Carbamoyl phosphate. 2 ATP + L-Glutamine + HCO3- + H2O <=> 2 ADP + Orthophosphate + L-Glutamate + Carbamoyl phosphate (R00575, EC 6.3.5.5). Catalysed by carbamoyl-phosphate synthase small subunit: carA (KA713_12095).
N-Carbamoyl-L-aspartate <=> (S)-Dihydroorotate. (S)-Dihydroorotate + H2O <=> N-Carbamoyl-L-aspartate (R01993, EC 3.5.2.3). Catalysed by dihydroorotase: KA713_16260.
Orotidine 5'-phosphate => UMP. Orotidine 5'-phosphate <=> UMP + CO2 (R00965, EC 4.1.1.23). Catalysed by orotidine-5'-phosphate decarboxylase: pyrF (KA713_08380).
dUMP => dTMP. dUMP + 5,10-Methylenetetrahydrofolate <=> Dihydrofolate + dTMP (R02101, EC 2.1.1.45). Catalysed by thymidylate synthase: thyA (KA713_20885).
Uracil => UMP. UMP + Diphosphate <=> Uracil + 5-Phospho-alpha-D-ribose 1-diphosphate (R00966, EC 2.4.2.9). Catalysed by uracil phosphoribosyltransferase: upp (KA713_18270); pyrimidine operon attenuation protein / uracil phosphoribosyltransferase: pyrR (KA713_20470).
UMP => Uridine. UMP + H2O <=> Uridine + Orthophosphate (R00963, EC 3.1.3.5). Catalysed by 5'-nucleotidase: KA713_20120; 5'/3'-nucleotidase: surE (KA713_20235).
Uridine <=> Uracil. Uridine + Orthophosphate <=> Uracil + alpha-D-Ribose 1-phosphate (R01876, EC 2.4.2.3). Catalysed by uridine phosphorylase: KA713_08400.
dUMP => Deoxyuridine. dUMP + H2O <=> Deoxyuridine + Orthophosphate (R02102, EC 3.1.3.5). Catalysed by 5'-nucleotidase: KA713_20120; 5'/3'-nucleotidase: surE.
Deoxyuridine => dUMP. ATP + Deoxyuridine <=> ADP + dUMP (R02099, EC 2.7.1.21). Catalysed by thymidine kinase: KA713_13680.
Deoxyuridine <=> Uracil. Deoxyuridine + Orthophosphate <=> Uracil + 2-Deoxy-D-ribose 1-phosphate (R02484, EC 2.4.2.3). Catalysed by uridine phosphorylase: KA713_08400.
dTMP => Thymidine. dTMP + H2O <=> Thymidine + Orthophosphate (R01569, EC 3.1.3.5). Catalysed by 5'-nucleotidase: KA713_20120; 5'/3'-nucleotidase: surE.
Thymidine => dTMP. ATP + Thymidine <=> ADP + dTMP (R01567, EC 2.7.1.21). Catalysed by thymidine kinase: KA713_13680.
CMP => Cytidine. CMP + H2O <=> Cytidine + Orthophosphate (R00511, EC 3.1.3.5). Catalysed by 5'-nucleotidase: KA713_20120; 5'/3'-nucleotidase: surE.
dCMP => dUMP. dCMP + H2O <=> dUMP + Ammonia (R01663, EC 3.5.4.12). Catalysed by dCMP deaminase: KA713_20770.
dCMP => Deoxycytidine. dCMP + H2O <=> Deoxycytidine + Orthophosphate (R01664, EC 3.1.3.5). Catalysed by 5'-nucleotidase: KA713_20120; 5'/3'-nucleotidase: surE.
Deoxycytidine => dCMP. ATP + Deoxycytidine <=> ADP + dCMP (R01666, EC 2.7.1.74). Catalysed by deoxyadenosine/deoxycytidine kinase: KA713_14645.
Deoxycytidine => Deoxyuridine. Deoxycytidine + H2O <=> Deoxyuridine + Ammonia (R02485, EC 3.5.4.5). Catalysed by cytidine deaminase: cdd (KA713_04425).
Cytidine => Uridine. Cytidine + H2O <=> Uridine + Ammonia (R01878, EC 3.5.4.5). Catalysed by cytidine deaminase: cdd.
3'-UMP => Uridine. 3'-UMP + H2O <=> Uridine + Orthophosphate (R01877, EC 3.1.3.6). Catalysed by 5'/3'-nucleotidase: surE.
3'-CMP => Cytidine. 3'-CMP + H2O <=> Cytidine + Orthophosphate (R02370, EC 3.1.3.6). Catalysed by 5'/3'-nucleotidase: surE.
